Organism: Oreochromis aureus. Proteins placed by automatic annotation (unreviewed entries).

Member: L-serine ammonia-lyase (EC 4.3.1.17). Genes: THNSL2 (A0A668UCE5)
  L-serine = pyruvate + NH4(+) [RHEA:19169]

Pathway: L-threonine biosynthesis (amino-acid biosynthesis) in Oreochromis aureus.
